A KEGG organism pathway
Organism: Variovorax paradoxus B4 (Prokaryotes > Bacteria > Betaproteobacteria > Variovorax)
Projected from a reference pathway through KEGG orthologs, so not all of it need apply to this organism.

Reaction sequence 1:
(1) L-Glutamate => L-Glutamyl 5-phosphate. ATP + L-Glutamate <=> ADP + L-Glutamyl 5-phosphate (R00239, EC 2.7.2.11). Catalysed by glutamate 5-kinase: proB (VAPA_1c43720).
(2) L-Glutamyl 5-phosphate => L-Glutamate 5-semialdehyde. L-Glutamate 5-semialdehyde + Orthophosphate + NADP+ <=> L-Glutamyl 5-phosphate + NADPH + H+ (R03313, EC 1.2.1.41). Catalysed by glutamate-5-semialdehyde dehydrogenase: proA (VAPA_1c05050).
(3) L-Glutamate 5-semialdehyde <=> (S)-1-Pyrroline-5-carboxylate. L-Glutamate 5-semialdehyde <=> (S)-1-Pyrroline-5-carboxylate + H2O (R03314). Non-enzymatic.
(4) (S)-1-Pyrroline-5-carboxylate <=> L-Proline. L-Proline + NADP+ <=> (S)-1-Pyrroline-5-carboxylate + NADPH + H+ (R01251, EC 1.5.1.2). Catalysed by pyrroline-5-carboxylate reductase: proC (VAPA_1c52540).

Reaction sequence 2:
(1) L-Proline => (S)-1-Pyrroline-5-carboxylate. L-Proline + Quinone <=> (S)-1-Pyrroline-5-carboxylate + Hydroquinone (R01253, EC 1.5.5.2). Catalysed by RHH-type transcriptional regulator, proline utilization regulon repressor / proline dehydrogenase / delta 1-pyrroline-5-carboxylate dehydrogenase: putA (VAPA_1c49770).
(2) (S)-1-Pyrroline-5-carboxylate <=> L-Glutamate 5-semialdehyde. L-Glutamate 5-semialdehyde <=> (S)-1-Pyrroline-5-carboxylate + H2O (R03314). Non-enzymatic.
(3) L-Glutamate 5-semialdehyde => L-Glutamate. L-Glutamate 5-semialdehyde + NADP+ + H2O <=> L-Glutamate + NADPH + H+ (R13148, EC 1.2.1.88). Catalysed by RHH-type transcriptional regulator, proline utilization regulon repressor / proline dehydrogenase / delta 1-pyrroline-5-carboxylate dehydrogenase: putA.

Reaction sequence 3 (genes listed for only part of it):
(1) L-Arginine => Agmatine. L-Arginine <=> Agmatine + CO2 (R00566, EC 4.1.1.19). Catalysed by arginine decarboxylase: VAPA_1c28200.
(2) Agmatine => Putrescine. Reaction R01157. No gene is listed for this step.
(3) New starting compound: S-Adenosyl-L-methionine => S-Adenosylmethioninamine. S-Adenosyl-L-methionine + H+ <=> S-Adenosylmethioninamine + CO2 (R00178, EC 4.1.1.50). Catalysed by S-adenosylmethionine decarboxylase: VAPA_1c54700.
(4) S-Adenosylmethioninamine + Putrescine => Spermidine. S-Adenosylmethioninamine + Putrescine <=> 5'-Methylthioadenosine + Spermidine (R01920, EC 2.5.1.16). Catalysed by spermidine synthase: speE (VAPA_1c54760), VAPA_2c05270, VAPA_2c05380.

Further reactions:
* N4-Acetylaminobutanal => 4-Acetamidobutanoate. N4-Acetylaminobutanal + NAD+ + H2O <=> 4-Acetamidobutanoate + NADH + H+ (R05050, EC 1.2.1.3). Catalysed by aldehyde dehydrogenase (NAD+): VAPA_1c22630, VAPA_1c24830, VAPA_2c00150, VAPA_2c06890, VAPA_2c08450, VAPA_2c09910, VAPA_2c10470.
* (S)-1-Pyrroline-5-carboxylate <=> L-Proline. L-Proline + NAD+ <=> (S)-1-Pyrroline-5-carboxylate + NADH + H+ (R01248, EC 1.5.1.2). Catalysed by pyrroline-5-carboxylate reductase: proC.
* L-Arginine => L-Ornithine. L-Arginine + H2O <=> L-Ornithine + Urea (R00551, EC 3.5.3.1). Catalysed by arginase: VAPA_1c27870, VAPA_1c49690.
* 4-Guanidinobutanamide => 4-Guanidinobutanoate. 4-Guanidinobutanamide + H2O <=> 4-Guanidinobutanoate + Ammonia (R03180, EC 3.5.1.4). Catalysed by amidase: amiE (VAPA_1c01510), VAPA_1c07640, VAPA_1c08850, VAPA_1c09110, VAPA_1c37100, VAPA_1c47700, VAPA_1c54580, VAPA_2c00300, VAPA_2c11360, VAPA_2c11420.
* 4-Guanidinobutanoate <=> 4-Aminobutanoate. 4-Guanidinobutanoate + H2O <=> 4-Aminobutanoate + Urea (R01990, EC 3.5.3.7). Catalysed by guanidinobutyrase: gbh (VAPA_1c48540).
* Octopine => L-Arginine. Octopine + H2O + Acceptor <=> L-Arginine + Pyruvate + Reduced acceptor (R12707). Catalysed by octopine oxidase subunit A: VAPA_2c12580; octopine oxidase subunit B: VAPA_2c12560.
* 4-Aminobutyraldehyde => 4-Aminobutanoate. 4-Aminobutyraldehyde + NADP+ + H2O <=> 4-Aminobutanoate + NADPH + H+ (R01986, EC 1.2.1.3). Catalysed by aldehyde dehydrogenase (NAD+): VAPA_1c22630, VAPA_1c24830, VAPA_2c00150, VAPA_2c06890, VAPA_2c08450, VAPA_2c09910, VAPA_2c10470.
* 4-Aminobutyraldehyde => 4-Aminobutanoate. 4-Aminobutyraldehyde + NAD+ + H2O <=> 4-Aminobutanoate + NADH + H+ (R02549, EC 1.2.1.3). Catalysed by aldehyde dehydrogenase (NAD+): VAPA_1c22630, VAPA_1c24830, VAPA_2c00150, VAPA_2c06890, VAPA_2c08450, VAPA_2c09910, VAPA_2c10470.
* Creatinine <=> Creatine. Creatinine + H2O <=> Creatine (R01884, EC 3.5.2.10). Catalysed by creatinine amidohydrolase: VAPA_1c07960, VAPA_1c49130, VAPA_1c53230.
* Creatinine => N-Methylhydantoin. Creatinine + H2O <=> N-Methylhydantoin + Ammonia (R02922, EC 3.5.4.21). Catalysed by cytosine/creatinine deaminase: codA (VAPA_1c28920), VAPA_1c49120, VAPA_1c53320.
* N-Methylhydantoin <=> N-Carbamoylsarcosine. ATP + N-Methylhydantoin + 2 H2O <=> ADP + Orthophosphate + N-Carbamoylsarcosine (R03187, EC 3.5.2.14). Catalysed by N-methylhydantoinase A: VAPA_1c08640, VAPA_2c11210; N-methylhydantoinase B: VAPA_1c08630, VAPA_2c11200.
* L-Glutamate 5-semialdehyde => L-Glutamate. L-Glutamate 5-semialdehyde + NAD+ + H2O <=> L-Glutamate + NADH + H+ (R00245, EC 1.2.1.88). Catalysed by RHH-type transcriptional regulator, proline utilization regulon repressor / proline dehydrogenase / delta 1-pyrroline-5-carboxylate dehydrogenase: putA.
* (S)-1-Pyrroline-5-carboxylate => L-Glutamate. (S)-1-Pyrroline-5-carboxylate + NAD+ + 2 H2O <=> L-Glutamate + NADH + H+ (R00707, EC 1.2.1.88). Catalysed by RHH-type transcriptional regulator, proline utilization regulon repressor / proline dehydrogenase / delta 1-pyrroline-5-carboxylate dehydrogenase: putA.
* L-Proline => Hydroxyproline. L-Proline + 2-Oxoglutarate + Oxygen <=> Hydroxyproline + Succinate + CO2 (R01252, EC 1.14.11.2). Catalysed by prolyl 4-hydroxylase: VAPA_1c13750, VAPA_1c37020.
* L-1-Pyrroline-3-hydroxy-5-carboxylate => Hydroxyproline. Hydroxyproline + NAD+ <=> L-1-Pyrroline-3-hydroxy-5-carboxylate + NADH + H+ (R03291, EC 1.5.1.2). Catalysed by pyrroline-5-carboxylate reductase: proC.
* L-1-Pyrroline-3-hydroxy-5-carboxylate => Hydroxyproline. Hydroxyproline + NADP+ <=> L-1-Pyrroline-3-hydroxy-5-carboxylate + NADPH + H+ (R03293, EC 1.5.1.2). Catalysed by pyrroline-5-carboxylate reductase: proC.
* L-4-Hydroxyglutamate semialdehyde => L-erythro-4-Hydroxyglutamate. L-erythro-4-Hydroxyglutamate + NADH + H+ <=> L-4-Hydroxyglutamate semialdehyde + NAD+ + H2O (R05051, EC 1.2.1.88). Catalysed by RHH-type transcriptional regulator, proline utilization regulon repressor / proline dehydrogenase / delta 1-pyrroline-5-carboxylate dehydrogenase: putA.
* L-erythro-4-Hydroxyglutamate => (4R)-4-Hydroxy-2-oxoglutarate. L-erythro-4-Hydroxyglutamate + 2-Oxoglutarate <=> (4R)-4-Hydroxy-2-oxoglutarate + L-Glutamate (R05052, EC 2.6.1.1). Catalysed by aspartate aminotransferase: aat1 (VAPA_1c03770), VAPA_2c07380, palB (VAPA_2c11760).
* L-erythro-4-Hydroxyglutamate => (4R)-4-Hydroxy-2-oxoglutarate. D-Aspartate + (4R)-4-Hydroxy-2-oxoglutarate <=> Oxaloacetate + L-erythro-4-Hydroxyglutamate (R05053, EC 2.6.1.21). Catalysed by D-alanine transaminase: VAPA_1c50610.
* L-1-Pyrroline-3-hydroxy-5-carboxylate => L-erythro-4-Hydroxyglutamate. L-1-Pyrroline-3-hydroxy-5-carboxylate + NAD+ + 2 H2O <=> L-erythro-4-Hydroxyglutamate + NADH + H+ (R04444, EC 1.2.1.88). Catalysed by RHH-type transcriptional regulator, proline utilization regulon repressor / proline dehydrogenase / delta 1-pyrroline-5-carboxylate dehydrogenase: putA.
* L-1-Pyrroline-3-hydroxy-5-carboxylate => L-erythro-4-Hydroxyglutamate. L-1-Pyrroline-3-hydroxy-5-carboxylate + NADP+ + 2 H2O <=> L-erythro-4-Hydroxyglutamate + NADPH + H+ (R04445, EC 1.2.1.88). Catalysed by RHH-type transcriptional regulator, proline utilization regulon repressor / proline dehydrogenase / delta 1-pyrroline-5-carboxylate dehydrogenase: putA.
* L-Ornithine <=> L-Proline. L-Ornithine <=> L-Proline + Ammonia (R00671, EC 4.3.1.12). Catalysed by ornithine cyclodeaminase: arcB (VAPA_1c48470).
* Peptide => L-Proline. Peptide + H2O <=> L-Proline + Peptide (R00135, EC 3.4.11.5). Catalysed by proline iminopeptidase: VAPA_1c31230.

This pathway is Arginine and proline metabolism - Variovorax paradoxus B4.
KEGG pathway vpd00330
Class: Metabolism > Amino acid metabolism

Modules complete in this genome:
* Proline biosynthesis, glutamate => proline (M00015)
* Proline degradation, proline => glutamate (M00970)
